Organism: Caldisericum exile AZM16c01. Proteins placed by automatic annotation (unreviewed entries).

Member: D-alanine--D-alanine ligase (EC 6.3.2.4). Genes: ddl (CSE_11780, A0A7U6JG66)
  2 D-alanine + ATP = D-alanyl-D-alanine + ADP + phosphate + H(+) [RHEA:11224]
Member: UDP-N-acetylmuramate dehydrogenase (EC 1.3.1.98). Genes: murB (CSE_11790, A0A7U6JGC5)
  UDP-N-acetyl-alpha-D-muramate + NADP(+) = UDP-N-acetyl-3-O-(1-carboxyvinyl)-alpha-D-glucosamine + NADPH + H(+) [RHEA:12248]
Member: glutamate racemase (EC 5.1.1.3). Genes: murI (CSE_12180, A0A7U6GFD8)
  L-glutamate = D-glutamate [RHEA:12813]
Member: UDP-N-acetylmuramoyl-L-alanine--D-glutamate ligase (EC 6.3.2.9). Genes: murD (CSE_11830, A0A7U6GF92)
  UDP-N-acetyl-alpha-D-muramoyl-L-alanine + D-glutamate + ATP = UDP-N-acetyl-alpha-D-muramoyl-L-alanyl-D-glutamate + ADP + phosphate + H(+) [RHEA:16429]
Member: UDP-N-acetylglucosamine 1-carboxyvinyltransferase (EC 2.5.1.7). Genes: murA (CSE_07490, A0A7U6GEG4)
  phosphoenolpyruvate + UDP-N-acetyl-alpha-D-glucosamine = UDP-N-acetyl-3-O-(1-carboxyvinyl)-alpha-D-glucosamine + phosphate [RHEA:18681]
Member: UDP-N-acetylmuramate--L-alanine ligase (EC 6.3.2.8). Genes: murC (CSE_11800, A0A7U6JF18)
  UDP-N-acetyl-alpha-D-muramate + L-alanine + ATP = UDP-N-acetyl-alpha-D-muramoyl-L-alanine + ADP + phosphate + H(+) [RHEA:23372]
Member: UDP-N-acetylmuramoyl-tripeptide--D-alanyl-D-alanine ligase (EC 6.3.2.10). Genes: murF (CSE_11850, A0A7U6GFD1)
  D-alanyl-D-alanine + UDP-N-acetyl-alpha-D-muramoyl-L-alanyl-gamma-D-glutamyl-meso-2,6-diaminopimelate + ATP = UDP-N-acetyl-alpha-D-muramoyl-L-alanyl-gamma-D-glutamyl-meso-2,6-diaminopimeloyl-D-alanyl-D-alanine + ADP + phosphate + H(+) [RHEA:28374]
Member: phospho-N-acetylmuramoyl-pentapeptide-transferase (EC 2.7.8.13). Genes: mraY (CSE_11840, A0A7U6GF86)
  UDP-N-acetyl-alpha-D-muramoyl-L-alanyl-gamma-D-glutamyl-meso-2,6-diaminopimeloyl-D-alanyl-D-alanine + di-trans,octa-cis-undecaprenyl phosphate = di-trans,octa-cis-undecaprenyl diphospho-N-acetyl-alpha-D-muramoyl-L-alanyl-D-glutamyl-meso-2,6-diaminopimeloyl-D-alanyl-D-alanine + UMP [RHEA:28386]
Member: undecaprenyldiphospho-muramoylpentapeptide beta-N-acetylglucosaminyltransferase (EC 2.4.1.227). Genes: murG (CSE_11810, A0A7U6JH33)
  di-trans,octa-cis-undecaprenyl diphospho-N-acetyl-alpha-D-muramoyl-L-alanyl-D-glutamyl-meso-2,6-diaminopimeloyl-D-alanyl-D-alanine + UDP-N-acetyl-alpha-D-glucosamine = di-trans,octa-cis-undecaprenyl diphospho-[N-acetyl-alpha-D-glucosaminyl-(1->4)]-N-acetyl-alpha-D-muramoyl-L-alanyl-D-glutamyl-meso-2,6-diaminopimeloyl-D-alanyl-D-alanine + UDP + H(+) [RHEA:31227]
Member: lipid II isoglutaminyl synthase (glutamine-hydrolyzing) (EC 6.3.5.13); glutaminase (EC 3.5.1.2). Genes: gatD (CSE_03270, A0A7U6GDJ9)
  beta-D-GlcNAc-(1->4)-Mur2Ac(oyl-L-Ala-gamma-D-Glu-L-Lys-D-Ala-D-Ala)-di-trans,octa-cis-undecaprenyl diphosphate + L-glutamine + ATP + H2O = beta-D-GlcNAc-(1->4)-Mur2Ac(oyl-L-Ala-D-isoglutaminyl-L-Lys-D-Ala-D-Ala)-di-trans,octa-cis-undecaprenyl diphosphate + L-glutamate + ADP + phosphate + H(+) [RHEA:57928]
  L-glutamine + H2O = L-glutamate + NH4(+) [RHEA:15889]
Member: lipid II isoglutaminyl synthase (glutamine-hydrolyzing) (EC 6.3.5.13). Genes: murT (CSE_03280, A0A7U6GDL9)
  beta-D-GlcNAc-(1->4)-Mur2Ac(oyl-L-Ala-gamma-D-Glu-L-Lys-D-Ala-D-Ala)-di-trans,octa-cis-undecaprenyl diphosphate + L-glutamine + ATP + H2O = beta-D-GlcNAc-(1->4)-Mur2Ac(oyl-L-Ala-D-isoglutaminyl-L-Lys-D-Ala-D-Ala)-di-trans,octa-cis-undecaprenyl diphosphate + L-glutamate + ADP + phosphate + H(+) [RHEA:57928]
  beta-D-GlcNAc-(1->4)-Mur2Ac(oyl-L-Ala-gamma-D-Glu-L-Lys-D-Ala-D-Ala)-di-trans,octa-cis-undecaprenyl diphosphate + ATP = beta-D-GlcNAc-(1->4)-Mur2Ac(oyl-L-Ala-gamma-D-O-P-Glu-L-Lys-D-Ala-D-Ala)-di-trans,octa-cis-undecaprenyl diphosphate + ADP [RHEA:59488]
  beta-D-GlcNAc-(1->4)-Mur2Ac(oyl-L-Ala-gamma-D-O-P-Glu-L-Lys-D-Ala-D-Ala)-di-trans,octa-cis-undecaprenyl diphosphate + NH4(+) = beta-D-GlcNAc-(1->4)-Mur2Ac(oyl-L-Ala-D-isoglutaminyl-L-Lys-D-Ala-D-Ala)-di-trans,octa-cis-undecaprenyl diphosphate + phosphate + H(+) [RHEA:57932]
Other members. Genes: murJ (CSE_04360, A0A7U6GDZ6), murE (CSE_11860, A0A7U6GFD6), CSE_03380 (A0A7U6JFI1)

Pathway: peptidoglycan biosynthesis (cell wall biogenesis) in Caldisericum exile AZM16c01.
